One subsystem of Roseitalea-porphyridii (paromita98/RECONSTRUCTION-OF-GENOME-SCALE-METABOLIC-MODEL), a genome-scale metabolic model of Roseitalea porphyridii: 14 reactions and 14 genes.

1. 4-hydroxybenzaldehyde:NAD+ oxidoreductase, EC 1.2.1.28
   H2O + NAD + p-Hydroxybenzaldehyde <-> 2 H+ + NADH + 4-Hydroxybenzoate  (cytosol)
   Genes: NZ_CP036532_1_1265319_1264015 or NZ_CP036532_1_2249264_2247795 or NZ_CP036532_1_2905048_2906472 or NZ_CP036532_1_3247791_3246301 or NZ_CP036532_1_3283730_3282297 or NZ_CP036532_1_674088_675524 or NZ_CP036532_1_830646_829276

2. Aromatic alcohol:NAD+ oxidoreductase, EC 1.1.1.90
   NAD + Phenylcarbinol <-> H+ + NADH + Benzaldehyde  (cytosol)

3. Benzaldehyde:NAD+ oxidoreductase, EC 1.2.1.29
   H2O + NAD + Benzaldehyde <-> 2 H+ + NADH + Benzoate  (cytosol)
   Genes: NZ_CP036532_1_1265301_1263973 or NZ_CP036532_1_2038231_2039670 or NZ_CP036532_1_2249264_2247795 or NZ_CP036532_1_2905048_2906472 or NZ_CP036532_1_3283730_3282297 or NZ_CP036532_1_577726_579150 or NZ_CP036532_1_674097_675524 or NZ_CP036532_1_830646_829294

4. cyclohexanol:NAD+ oxidoreductase, EC 1.1.1.90
   H+ + NADH + Cyclohexanone <-> NAD + Hexalin  (cytosol)

5. Phenylethylalcohol:NAD+ oxidoreductase, EC 1.1.1.1
   NAD + 2-phenylethanol <-> H+ + NADH + alpha-Tolualdehyde  (cytosol)
   Genes: NZ_CP036532_1_1157772_1158878

6. 4-Hydroxyphenylethanol:NAD+ oxidoreductase, EC 1.1.1.1
   NAD + Tyrosol <-> H+ + NADH + 4-Hydroxyphenylacetaldehyde  (cytosol)
   Genes: NZ_CP036532_1_1157772_1158878

7. p-Cumic alcohol:NAD+ oxidoreductase, EC 1.1.1.90
   NAD + p-Cumic alcohol <-> H+ + NADH + Cuminaldehyde  (cytosol)

8. 4-Methylbenzyl alcohol:NAD+ oxidoreductase, EC 1.1.1.90
   NAD + 4-Tolylcarbinol <-> H+ + NADH + p-Tolualdehyde  (cytosol)

9. p-Methylbenzaldehyde:NADP+ oxidoreductase, EC 1.2.1.7
   H2O + NADP + p-Tolualdehyde <-> 2 H+ + NADPH + Toluate  (cytosol)
   Genes: NZ_CP036532_1_1265319_1264015 or NZ_CP036532_1_2249264_2247795 or NZ_CP036532_1_2905048_2906472 or NZ_CP036532_1_3110054_3108669 or NZ_CP036532_1_3283730_3282297 or NZ_CP036532_1_674088_675524 or NZ_CP036532_1_830646_829276

10. Benzyl alcohol dehydrogenase, EC 1.1.1.90
   NAD + 3-methylbenzylalcohol <-> H+ + NADH + m-Tolualdehyde  (cytosol)

11. rxn03935, EC 1.2.1.7
   H2O + NADP + m-Tolualdehyde <-> 2 H+ + NADPH + m-toluate  (cytosol)
   Genes: NZ_CP036532_1_1265319_1264015 or NZ_CP036532_1_2249264_2247795 or NZ_CP036532_1_2905048_2906472 or NZ_CP036532_1_3110054_3108669 or NZ_CP036532_1_3283730_3282297 or NZ_CP036532_1_674088_675524 or NZ_CP036532_1_830646_829276

12. rxn03650, EC 1.1.1.90
   NAD + 2-Methylbenzyl alcohol <-> H+ + NADH + o-Tolualdehyde  (cytosol)

13. rxn03934, EC 1.2.1.7
   H2O + NADP + o-Tolualdehyde <-> 2 H+ + NADPH + o-Toluate  (cytosol)
   Genes: NZ_CP036532_1_1265319_1264015 or NZ_CP036532_1_2249264_2247795 or NZ_CP036532_1_2905048_2906472 or NZ_CP036532_1_3110054_3108669 or NZ_CP036532_1_3283730_3282297 or NZ_CP036532_1_674088_675524 or NZ_CP036532_1_830646_829276

14. 3-hydroxybenzaldehyde:NAD+ oxidoreductase, EC 1.2.1.28
   H2O + NAD + 3-Hydroxybenzaldehyde <-> 2 H+ + NADH + 3-Hydroxybenzoate  (cytosol)
   Genes: NZ_CP036532_1_1265319_1264015 or NZ_CP036532_1_2249264_2247795 or NZ_CP036532_1_2905048_2906472 or NZ_CP036532_1_3247791_3246301 or NZ_CP036532_1_3283730_3282297 or NZ_CP036532_1_674088_675524 or NZ_CP036532_1_830646_829276

Genes: NZ_CP036532_1_1265319_1264015, NZ_CP036532_1_2249264_2247795, NZ_CP036532_1_2905048_2906472, NZ_CP036532_1_3247791_3246301, NZ_CP036532_1_3283730_3282297, NZ_CP036532_1_674088_675524, NZ_CP036532_1_830646_829276, NZ_CP036532_1_1265301_1263973, NZ_CP036532_1_2038231_2039670, NZ_CP036532_1_577726_579150, NZ_CP036532_1_674097_675524, NZ_CP036532_1_830646_829294, NZ_CP036532_1_1157772_1158878, NZ_CP036532_1_3110054_3108669

Subsystem: toluene degradation to benzoate